Glycoside Hydrolase family GH5_2
================================

CAZy family.
Mechanism: Retaining e
Clan: GH-A
3D Structure Status: ( β / α ) 8 barrel
Catalytic Nucleophile/Base: Glu (experimental)
Catalytic Proton Donor: Glu (experimental)
Note: Once known as cellulase family A; many members have been assigned to subfamilies as described by Aspeborg et al. (2012) BMC Evol Biol. 12(1):186 (PMID: 22992189).

Activities (name, then the residues and bonds around the reacting bond, then the reactant):
EC 3.2.1.4: cellulose endo-b-1,4-glucosidase bDGlcp 1,4 bDGlcp 1,4 bDGlcp 1,4 bDGlcp H2O
EC 3.2.1.8: xylan endo-b-1,4-xylosidase bDXylp 1,4 bDXylp 1,4 bDXylp 1,4 bDXylp H2O
EC 3.2.1.73: MLG endo-b-1,4-glucosidase bDGlcp 1,3/4 bDGlcp 1,4 bDGlcp 1,3/4 bDGlcp H2O
EC 3.2.1.132: chitosan endo-b-1,4-N-glucosaminase bDGlcpN 1,4 bDGlcpN 1,4 bDGlcpN 1,4 bDGlcpN H2O
Characterized enzymes:
cellulose endo-β-1,4-glucosidase 5A (AaCel5A) (Cel5A), EC 3.2.1.4 - Acetivibrio alkalicellulosi; GenBank TYQ14625.1; PDB 8ZVK
endo-β-1,4-glucanase, EC 3.2.1.4 - Actinomyces sp. 40; GenBank AAC06196.1; UniProt O66064
chitosanase (CoA; AqCoA), EC 3.2.1.132 - Aquabacterium sp. A7-Y; GenBank UHH89916.1
bifunctional cellulase and alginate lyase (w/ dual-binding domain) (CelAly), EC 3.2.1.4 - Aquimarina sp. 2-A2; GenBank WP_407141409.1
endoglucanase (EglII), EC 3.2.1.4 - Bacillus amyloliquefaciens PSM 3.1; GenBank ADC54852.1; UniProt D3Y2F0
endoglucanase A (EngA; E-CELBA), EC 3.2.1.4 - Bacillus amyloliquefaciens UMAS1002; GenBank AAL99668.1; UniProt Q8RPQ6
endo-β-1,4-glucanase (Egl01), EC 3.2.1.4 - Bacillus licheniformis; GenBank AIY72753.1; UniProt A0A0A7EZH7
endo-β-1,4-glucanase C (BglC;BLi02088;BL01471) (Cel5A), EC 3.2.1.4 - Bacillus licheniformis DSM 13 = ATCC 14580; GenBank AAU23613.2; UniProt A5A671, Q65IY7
endo-β-1,4-glucanase (Cel5A) (Cel5A), EC 3.2.1.4 - Bacillus licheniformis GXN151 / B-41361; GenBank AAP51020.1; UniProt Q7X3S6
endo-β-1,4-glucanase, EC 3.2.1.4 - Bacillus sp. (in: firmicutes) 22-28; GenBank BAA12744.1; UniProt Q45554
endo-β-1,4-glucanase (Cel5L), EC 3.2.1.4 - Bacillus sp. (in: firmicutes) KD1014; GenBank AYV97589.1
endo-β-1,4-glucanase B1, EC 3.2.1.4 - Bacillus sp. (in: firmicutes) N186-1; GenBank CAA83942.1; UniProt Q59232
endo-β-1,4-glucanase, EC 3.2.1.4 - Bacillus sp. 5H; GenBank BAA31712.1; UniProt O83012
CelS, EC 3.2.1.4 - Bacillus sp. 79-23; GenBank AAC02536.1; UniProt O52731
endo-β-1,4-glucanase K (Egl-K), EC 3.2.1.4 - Bacillus sp. KSM-635; GenBank AAA22304.1; UniProt P19424; PDB 1G01, 1G0C
endo-β-1,4-glucanase (Egl-64), EC 3.2.1.4 - Bacillus sp. KSM-64 / Bacillus sp. Z-16; GenBank CAJ00039.1; UniProt Q59241
endoglucanase N252 (Egl252), EC 3.2.1.4 - Bacillus sp. KSM-N252; GenBank BAB62295.1; UniProt Q93R81
endo-β-1,4-glucanase (Egl-237), EC 3.2.1.4 - Bacillus sp. KSM-S237; GenBank CAJ00038.1; UniProt Q9F216
bifunctional cellulase chitosanase (CelA), EC 3.2.1.4, 3.2.1.132 - URL URL Bacillus sp. NBL420; GenBank AAK73277.1; UniProt Q93LI9
endo-β-1,4-glucanase, EC 3.2.1.4 - Bacillus subtilis; GenBank AAA22307.1; UniProt Q45532
β-1,3-1,4-glucanase / cellulase C (CelA;CelC), EC 3.2.1.4 - Bacillus subtilis A8-8; GenBank AAO63626.1; UniProt Q6Y4Q1
endoglucanase (Egl173;Cel;EglS), EC 3.2.1.4 - Bacillus subtilis BEC-1 / Y106 / shu-3; GenBank AAK39540.1; UniProt Q93TJ6
endo-β-1,4-glucanase (Eg15) (Cel5A), EC 3.2.1.4 - Bacillus subtilis BME-15; GenBank ACI15227.1; UniProt B6DVJ2, B6VEU9, B6VEV0, B6VEV1, B6VEV2, B6VEV3, B6VEV4, B6VEV5
endo-β-1,4-glucanase (EG5C), EC 3.2.1.4 - Bacillus subtilis BS-5; GenBank AVD69633.1; UniProt A0A2L1GIW1, A0A2L1GIY9
endo-β-1,4-glucanase (CMCase;BglC), EC 3.2.1.4 - Bacillus subtilis BSE616; GenBank BAA00859.1; UniProt P23549
endo-β-1,4-glucanase (CelG), EC 3.2.1.4 - URL Bacillus subtilis CHZ1; GenBank AAK94871.1; UniProt Q93LD0
endo-β-1,4-glucanase (EglS), EC 3.2.1.4 - Bacillus subtilis CK-2; GenBank CAA47429.1; UniProt G1DE47, P10475
endo-β-1,4-glucanase (BglC;Gld), EC 3.2.1.4 - Bacillus subtilis DLG; GenBank AAA22496.1; UniProt P07983
cellulase (CelDR), EC 3.2.1.4 - Bacillus subtilis DR; GenBank ABV45393.1; UniProt A8D0T0, B6V3I2
endo-β-1,4-glucanase (CelI15), EC 3.2.1.4 - Bacillus subtilis I15; GenBank ACK38261.1; UniProt B7UAM4
endo-β-1,4-glucanase, EC 3.2.1.4 - Bacillus subtilis IARI-SP-1; GenBank AGW99977.1; UniProt U3RAX4
endo-β-1,4-glucanase (Egl499;Egl330), EC 3.2.1.4 - Bacillus subtilis JA18; GenBank AAZ22322.1; UniProt Q45T78
cellulase (Cel15; Cell15), EC 3.2.1.4 - Bacillus subtilis LN; GenBank ACR59602.1; UniProt C5I946
cellulase (EG), EC 3.2.1.4 - Bacillus subtilis NC1 / WRL101; GenBank BAL46915.1; UniProt H3K351
endo-β-1,4-glucanase (EglS; BglC; Gld; BsCel5; BsCel5A; BSU18130) (Cel5A), EC 3.2.1.4 - Bacillus subtilis subsp. subtilis str. 168; GenBank CAA82317.1; UniProt A0A6M3ZBL5, G1DE47, P10475; PDB 3PZT, 3PZU, 3PZV
endo-β-1,4-glucanase, EC 3.2.1.4 - Bacillus subtilis subsp. subtilis UMC7; GenBank AGG11030.1; UniProt M1R5G7
cellulase (CelA10), EC 3.2.1.4 - bacterium enrichment culture clone CelA10; GenBank ACR23656.1; UniProt C5HG53
cellulase (BACOVA_02626) (cellobiose-active), EC 3.2.1.4 - Bacteroides ovatus ATCC 8483; GenBank EDO11417.1
endo-1,4-glucanase A, EC 3.2.1.4 - Butyrivibrio fibrisolvens A46; GenBank AAA20893.1; UniProt P22541
endo-β-1,4-glucanase (TTE0359) (Cel5A), EC 3.2.1.4 - Caldanaerobacter subterraneus subsp. tengcongensis MB4; GenBank AAM23649.1; UniProt Q8RCQ7
endo-β-1,4-glucanase D (CelD; Athe_0594) (Cel5D), EC 3.2.1.4 - Caldicellulosiruptor bescii DSM 6725; GenBank CAB01405.2; UniProt B9MPF9, Q59154
endo-β-1,4-glucanase (Calkro_2036), EC 3.2.1.4 - Caldicellulosiruptor kronotskyensis 2002; GenBank ADQ46879.1; UniProt E4SGK4
endoglucanase (Csac_0678), EC 3.2.1.4 - Caldicellulosiruptor saccharolyticus DSM 8903; GenBank ABP66297.1; UniProt A4XHB2; PDB 5ECU
endo-β-1,4-glucanase (CelB), EC 3.2.1.4 - Caldicellulosiruptor sp. F32; GenBank AFO70071.1; UniProt I7CBM8
endoglucanase (CelA), EC 3.2.1.4 - Cellulophaga sp. QY3; GenBank ADB80152.1; UniProt K9J9W6
endo-β-1,4-glucanase E / 5B (CelE;CJA_2983) (Cel5B), EC 3.2.1.4 - Cellvibrio japonicus Ueda107; GenBank ACE84076.1; UniProt B3PCS3, Q59665; PDB 8BQA, 8BQC
endo-β-1,4-glucanase B (CelB) (Cel5A;Cel5B), EC 3.2.1.4 - Cellvibrio mixtus ATCC 12120; GenBank AAB61462.2; UniProt O07653
endo-β-1,4-glucanase 5A (EngF) (Cel5A), EC 3.2.1.4 - Clostridium cellulovorans; GenBank AAB40891.1; UniProt P94622
endoglucanase 5A (ChCel5A; CHU_1107) (Cel5A), EC 3.2.1.4 - Cytophaga hutchinsonii ATCC 33406; GenBank ABG58383.1; UniProt A0A6N4SQ01, Q11W33
periplasmic endoglucanase 5B (CHU_2103) (Cel5B), EC 3.2.1.4 - Cytophaga hutchinsonii ATCC 33406; GenBank ABG59366.1; UniProt A0A6N4ST27, Q11T98; PDB 5IHS
endo-β-1,4-glucanase (Cel5Z), EC 3.2.1.4 - Dickeya chrysanthemi PY35; GenBank AAF18152.1; UniProt Q9REW0
endo-β-1,4-glucanase Z (CelZ; EgZ; Dda3937_02793) (Cel5A=Cel5Z), EC 3.2.1.4 - Dickeya dadantii 3937; GenBank ADM99099.1; UniProt P07103; PDB 1EGZ
endo-β-1,4-glucanase A (CelA;EgA;Bcell_0438), EC 3.2.1.4 - Evansella cellulosilytica DSM 2522; GenBank ADU28720.1; UniProt D2LVP1, E6TWN7, P06566
endo-β-1,4-glucanase B (CelB;EgB;Bcell_0437), EC 3.2.1.4 - Evansella cellulosilytica DSM 2522; GenBank ADU28719.1; UniProt D2LVP0, E6TWN6, P06565
endo-β-1,4-glucanase C (CelC; EgC; Cel2; Bcell_3370), EC 3.2.1.4 - Evansella cellulosilytica DSM 2522; GenBank ADU31612.1; UniProt D2LQZ9, E6U1W5, P19570
endoglucanase (partial), EC 3.2.1.4 - Fibrobacter succinogenes subsp. succinogenes S85; GenBank AAC06197.1; UniProt O66065
cellulase (Fisuc_2364;FSU_2914) (Cel5H), EC 3.2.1.4 - Fibrobacter succinogenes subsp. succinogenes S85; GenBank ABU45500.1; UniProt A0ABN3YZV6, A7UG69
endo-β-1,4-glucanase (CelA; GsCelA), EC 3.2.1.4 - Geobacillus sp. 70PC53; GenBank ACJ60856.1; UniProt C5H6X3; PDB 4XZB, 4XZW
endoglucanase (Cel5;HCH_03914), EC 3.2.1.4 - Hahella chejuensis KCTC 2396; GenBank ABC30636.1; UniProt Q2SFD8
endo-β-1,4-glucanase (Egl-1139) / III-3A (Cel5A), EC 3.2.1.4 - Halalkalibacter akibai / KSM-1139; GenBank BAA00045.1; UniProt P06564
endoglucanase (EG-I-1), EC 3.2.1.4 - Halalkalibacter akibai I-1; GenBank AFI25187.1; UniProt I1V1X7
endo-1,4-glucanase 4 (EGIV), EC 3.2.1.4 - Hominimerdicola alba; GenBank BAA32286.1; UniProt Q07940
endo-β-1,4-glucanase (MaCel5A) (Cel5A), EC 3.2.1.4 - Microbulbifer sp. ALW1; GenBank QSR83793.1; UniProt A0A8A1G1R1
cellulase 5A (Cel5A), EC 3.2.1.4 - Paenibacillus polymyxa GS01; GenBank ABV08875.1; UniProt A9Q741
endo-β-1,4-glucanase N (CelN) (fragment), EC 3.2.1.4 - Pectobacterium carotovorum ATROSEPTICA; GenBank AAC37033.1; UniProt Q59394
endo-β-1,4-glucanase V1, EC 3.2.1.4 - Pectobacterium carotovorum SCC3193; GenBank CAA55823.1; UniProt Q59395
endo-β-1,4-glucanase V, EC 3.2.1.4 - Pectobacterium carotovorum SCRI193; GenBank CAA53592.1; UniProt Q47096
endo-β-1,4-glucanase (CelA), EC 3.2.1.4 - Pectobacterium carotovorum subsp. carotovorum LY34; GenBank AAC02964.2; UniProt O31029
glucanase (BglC), EC 3.2.1.4 - Priestia megaterium L103; GenBank AGG91154.1; UniProt V5JAY7
endoglucanase (CelG) (Cel5G), EC 3.2.1.4 - Pseudoalteromonas haloplanktis A23; GenBank CAA76775.1; UniProt O86099; PDB 1TVN, 1TVP
endoglucanase (CelA), EC 3.2.1.4 - Pseudoalteromonas sp. MB-1; GenBank AAS58467.1; UniProt Q6QA02
cellulase (CelY), EC 3.2.1.4 - Pseudoalteromonas sp. NO3; GenBank ACN62172.1; UniProt C0KZC4
cellulase (AclA), EC 3.2.1.4 - Pseudomonas sp. ND137; GenBank BAB79288.1; UniProt Q8VUT3
endo-β-1,4-glucanase (CelX), EC 3.2.1.4 - psychrophilic marine bacterium DY3; GenBank AAP04424.1; UniProt Q841J5
β-1,4-glucanase 5I (Cel5I; Ccel_0428) (Cel5I), EC 3.2.1.4 - Ruminiclostridium cellulolyticum H10; GenBank ACL74811.1; UniProt B8I5Z4, Q8RLT7
endo-β-1,4-glucanase 5A (CelA; EG-1C) (Cel5A), EC 3.2.1.4 - Ruminiclostridium josui FERM P-9684; GenBank BAA12826.1; UniProt Q59290
endo-β-1,4-glucanase 5J (Sde_2494) (processive) (Cel5J), EC 3.2.1.4 - Saccharophagus degradans 2-40; GenBank ABD81754.1; UniProt Q21HS5
endoglucanase 5A (Sde_3003) (Cel5A), EC 3.2.1.4 - Saccharophagus degradans 2-40; GenBank ABD82260.1; UniProt Q21GB9
endo-β-1,4-glucanase 5H (Sde_3237) (processive) (Cel5H), EC 3.2.1.4 - Saccharophagus degradans 2-40; GenBank ABD82494.1; UniProt Q21FN5
endo-β-1,4-glucanase 5G (Sde_3239) (processive) (Cel5G), EC 3.2.1.4 - Saccharophagus degradans 2-40; GenBank ABD82496.1; UniProt Q21FN3
cellulase (CelMytB), EC 3.2.1.4 - Saccharophagus sp. Myt-1; GenBank BAM21527.1; UniProt I4DUD7
endo-β-1,4-glucanase 5A (Cel5A), EC 3.2.1.4 - Salipaludibacillus agaradhaerens; GenBank AAC19169.1; UniProt O85465; PDB 1A3H, 1E5J, 1H11, 1H2J, 1H5V, 1HF5, 1HF6, 1HF7, 1OCQ, 1QHZ, 1QI0, 1QI2, 1W3K, 1W3L, 2A3H, 2V38, 3A3H, 4A3H, 5A3H, 6A3H, 7A3H, 8A3H
chitosanase (OUC-Csngly), EC 3.2.1.4, 3.2.1.132 - Streptomyces bacillaris ATCC 15855; GenBank ULR56997.1
chitosanase II (ChoII), EC 3.2.1.132 - Streptomyces griseus HUT 6037; GenBank BAC65342.1; UniProt Q83VL5
endo-β-1,4-glucanase A (CelA), EC 3.2.1.4 - Streptomyces lividans 1326 P27035 2
endo-β-1,4-glucosidase (TwCel5-6), EC 3.2.1.73 - Teredinibacter sp. 82 / Teredinibacter waterburyi; GenBank WAK85940.1; UniProt A0A9E9C620, A0AA82WPD7; PDB 8C10
bifunctional β-1,4-endoglucanase / cellobiohydrolase (CelAB), EC 3.2.1.4 - Teredinibacter turnerae T7901; GenBank ABS72374.1; UniProt A9Q634
endo-β-1,4-glucanase / celulase (CelDZ1a), EC 3.2.1.4 - Thermoanaerobacterium sp. A57Txylan; GenBank ALX38276.1; UniProt A0A0U4EBH5, I3VS73; PDB 5FIP
endo-β-1,4-glucanase 5A (E5;CelE;TfCel5A;Tfu_0901) (Cel5A), EC 3.2.1.4 - Thermobifida fusca YX; GenBank AAZ54939.1; UniProt Q01786, Q47RH8; PDB 2CKR, 2CKS
cellulase / endo-β-1,4-glucanase (ThCel5) (Cel5A), EC 3.2.1.4 - Thermobifida halotolerans YIM 90462; GenBank AFK65733.1; UniProt I3UJS1
cellulase 5R (Cel5R;Cel5R_FS), EC 3.2.1.4 - uncultured bacterium; GenBank AND74761.1; UniProt A0A172PZJ4; PDB 5I2U
cellulase (CelA3;BP-CelA3) (fragment), EC 3.2.1.4 - uncultured bacterium; GenBank AEW10554.1; UniProt H2BNN7
β-glucanase (UmCel5G;RC1), EC 3.2.1.4 - uncultured bacterium; GenBank ABA42184.1; UniProt Q3HXC4
β-glucanase (UmCel5H;RC2), EC 3.2.1.4 - uncultured bacterium; GenBank ABA42185.1; UniProt Q3HXC3
endo-β-1,4-glucanase (CRS200) (Cel5B), EC 3.2.1.4 - URL uncultured bacterium; GenBank AFJ44728.1; UniProt I2B2S2
endo-β-1,4-glucanase (CelWS3), EC 3.2.1.4 - uncultured bacterium; GenBank AFX88673.1; UniProt M4I2I3
endo-β-1,4-glucanase (CelWS14), EC 3.2.1.4 - uncultured bacterium; GenBank AFX88668.1; UniProt M4I2I2
endo-β-1,4-glucanase (CelWS6), EC 3.2.1.4 - uncultured bacterium; GenBank AFX88666.1; UniProt M4I2R3
endo-β-1,4-glucanase (CelWS36), EC 3.2.1.4 - uncultured bacterium; GenBank AFX88672.1; UniProt M4I2J6
endo-β-1,4-glucanase (CelWS7), EC 3.2.1.4 - uncultured bacterium; GenBank AFX88667.1; UniProt M4I2J5
cellulase (CS10;CelCS10), EC 3.2.1.4 - uncultured bacterium; GenBank AGL50932.1; UniProt R4P2Q6
endo-β-1,4-glucanase (RC3), EC 3.2.1.4 - uncultured bacterium; GenBank ABI94085.1; UniProt Q06B38
endo-β-1,4-glucanase (RC5), EC 3.2.1.4 - uncultured bacterium; GenBank ABI94086.1; UniProt Q06B37
cellulase (CelE1), EC 3.2.1.4 - uncultured bacterium; GenBank AHA42547.2; UniProt A0A0R5P8X1, V5KYY9; PDB 4M1R
cellulase (C1A1), EC 3.2.1.4 - uncultured bacterium; GenBank BAO65790.1; UniProt X5IAD4
endoglucanase (C1A2), EC 3.2.1.4 - uncultured bacterium; GenBank BAO65795.1; UniProt X5IAD6
cellulase (C2A3), EC 3.2.1.4 - uncultured bacterium; GenBank BAO65801.1; UniProt X5IGJ0
endo-β-1,4-glucanase (Cel5A) (Cel5A), EC 3.2.1.4 - Vibrio xiamenensis G21; GenBank ADJ93836.1; UniProt D8V609
cellulase / exo-β-glucanase 5B (AmCel-5B), EC 3.2.1.4 - Anoplophora chinensis; GenBank AFN89566.1; UniProt K4GMM5
endoglucanase III (Ag-EGaseIII), EC 3.2.1.4 - Apriona germarii; GenBank AAX18655.1; UniProt Q5DIE3
glycoside hydrolase family 5 subfamily 2 (Gh5-6), EC 3.2.1.4 - Apriona japonica; GenBank AHI15751.1; UniProt X2D6U4
endo-β-1,4-xylanase (AJAGH5_2-1), EC 3.2.1.8 - Apriona japonica; GenBank AHI15746.1; UniProt X2D6U2
β-1,4-endoglucanase (Eng-3), EC 3.2.1.4 - Globodera rostochiensis RO-1; GenBank AAN03645.1; UniProt Q8MM42
β-1,4-endoglucanase (Eng-4), EC 3.2.1.4 - Globodera rostochiensis RO-1; GenBank AAN03647.1; UniProt Q8MM50
endoglucanase 1 (Eng1;Eng-1;Gr-eng1;Gr-eng-1), EC 3.2.1.4 - Globodera rostochiensis RO-1; GenBank AAC63988.1; UniProt O16028, Q7KQF7
endoglucanase 2 (Eng2;Eng-2), EC 3.2.1.4 - Globodera rostochiensis RO-1; GenBank AAC48341.1; UniProt O44078, O77094
endo-β-1,4-glucanase 1a (Eng1A;Eng-1A;Hα-eng-1a), EC 3.2.1.4 - Heterodera avenae; GenBank ACO55952.1; UniProt D5FQ93, M4QVR5
endoglucanase 1 (Eng1;Eng-1), EC 3.2.1.4 - Heterodera glycines; GenBank AAC15707.1; UniProt O18453
endoglucanase 2 (Eng2;Eng-2), EC 3.2.1.4 - Heterodera glycines; GenBank AAC48326.1; UniProt O18454, O61595
endoglucanase 3 (Eng3;Eng-3), EC 3.2.1.4 - Heterodera glycines; GenBank AAC33848.1; UniProt O77449
endo-β-1,4-glucanase 1 (Eng-1), EC 3.2.1.4 - Meloidogyne incognita; GenBank AAD45868.1; UniProt Q9UA57
β-1,4-endoglucanase (Eng-2), EC 3.2.1.4 - Meloidogyne incognita; GenBank AAK21883.2; UniProt Q9BJZ0
endo-β-1,4-glucanase (Eng-1A;Mi-eng-1), EC 3.2.1.4 - Meloidogyne incognita; GenBank AAK21882.1; UniProt Q9BJZ1
β-1,4-endoglucanase (Eng-2), EC 3.2.1.4 - Meloidogyne incognita; GenBank AAK21881.1; UniProt Q9BJZ2
endo-β-1,4-glucanase (CelA), EC 3.2.1.4 - Orpinomyces joyonii 19-2; GenBank AAC49731.1; UniProt P87211
endoglucanase / cellulase (PhEG), EC 3.2.1.4 - Psacothea hilaris; GenBank BAB86867.1; UniProt Q8T890
cellulase (CFP-EG1), EC 3.2.1.4 - Spirotrichonympha leidyi; GenBank BAD90558.1; UniProt Q5DWF1
cellulose endo-β-1,4-glucosidase (NT0285A72), EC 3.2.1.4 - uncultured symbiotic protist of Hodotermopsis sjoestedti; GenBank BAF57328.1; UniProt A4UWR8
ancestral endocellulase Cel5A (LFCA_EG), EC 3.2.1.4 - synthetic construct 6GJF[B,C,D,E,F]
endo-β-1,4-glucanase (cel36), EC 3.2.1.4 - uncultured microorganism; GenBank AOA60287.1; UniProt A0A1I9PAN2
endo-β-1,4-glucanase (G10-10), EC 3.2.1.4 - uncultured organism; GenBank ACY24859.1; UniProt D8VN74
SARM_0026 / 457020_01700 / TW-40, EC 3.2.1.4 - uncultured organism; GenBank ADX05697.1; UniProt E9NSK2; PDB 5UHX, 5WH8
SARM_0013 / 3932955_213080 / TW-1, EC 3.2.1.4 - uncultured organism; GenBank ADX05684.1; UniProt E9NSI9
endoglucanase (RR.13;RR.13-2), EC 3.2.1.73 - unidentified microorganism; GenBank CAJ19149.1; UniProt Q2YI54